Non-homologous end-joining - Streptomyces mirabilis
KEGG pathway smib03450
Organism: Streptomyces mirabilis (Prokaryotes > Bacteria > Actinomycetota > Streptomyces)
Projected from a reference pathway through KEGG orthologs, so not all of it need apply to this organism.
Class: Genetic Information Processing > Replication and repair

Nonhomologous end joining (NHEJ) eliminates DNA double-strand breaks (DSBs) by direct ligation. NHEJ involves binding of the KU heterodimer to double-stranded DNA ends, recruitment of DNA-PKcs (MRX complex in yeast), processing of ends, and recruitment of the DNA ligase IV (LIG4)-XRCC4 complex, which brings about ligation. A recent study shows that bacteria accomplish NHEJ using just two proteins (Ku and DNA ligase), whereas eukaryotes require many factors. NHEJ repairs DSBs at all stages of the cell cycle, bringing about the ligation of two DNA DSBs without the need for sequence homology, and so is error-prone.

Genes:
  SMIR_11175: Ku protein [K10979]
  ligD (SMIR_11180): non-homologous end-joining DNA ligase [K01971; EC 6.5.1.1]
